Organism: Arabidopsis thaliana
Source: MapMan bin assignment (PLAZA 5.0)

Genes assigned to this bin (3):
- RRA1 (Nucleotide-diphospho-sugar transferase family protein)
- RRA2 (Nucleotide-diphospho-sugar transferase family protein)
- RRA3 (Nucleotide-diphospho-sugar transferase family protein)

MapMan bin: Cell wall organisation > cell wall proteins > hydroxyproline-rich glycoprotein activities > extensin activities > extensin glycosylation > extensin beta-1,2-arabinosyltransferase
Identifier: 21.4.1.3.3.2
Parent bin: Cell wall organisation > cell wall proteins > hydroxyproline-rich glycoprotein activities > extensin activities > extensin glycosylation
